Ligand: TFF1
Organism: Bos taurus

Receptors in cell-cell communication lists:
- FCRL4: listed by ConnectomeDB2025; inferred from the human pair; PMID 21982860